Pyridoxine 5'-phosphate biosynthesis in Actibacterium mucosum KCTC 23349

Class: Cofactor biosynthesis. Proteins placed by automatic annotation (unreviewed entries).

Sub-pathway: pyridoxine 5'-phosphate from D-erythrose 4-phosphate
Step 4 of 5: 4-hydroxythreonine-4-phosphate dehydrogenase (EC 1.1.1.262). Genes: pdxA (ACMU_13095, A0A037ZHK7)
  4-(phosphooxy)-L-threonine + NAD(+) = 3-amino-2-oxopropyl phosphate + CO2 + NADH [RHEA:32275]
Step 5 of 5: pyridoxine 5'-phosphate synthase (EC 2.6.99.2). Genes: pdxJ (ACMU_00125, A0A037ZKJ7)
  3-amino-2-oxopropyl phosphate + 1-deoxy-D-xylulose 5-phosphate = pyridoxine 5'-phosphate + phosphate + 2 H2O + H(+) [RHEA:15265]
